Organism: Devosia insulae DS-56. Proteins placed by automatic annotation (unreviewed entries).

Sub-pathway: AMP from ADP
Step 1 of 1: adenylate kinase (EC 2.7.4.3). Genes: adk (VW23_025800, A0A1E5XLG7)
  AMP + ATP = 2 ADP [RHEA:12973]

Sub-pathway: AMP from adenine
Step 1 of 1: adenine phosphoribosyltransferase (EC 2.4.2.7). Genes: apt (VW23_005110, A0A1E5XIC0)
  AMP + diphosphate = 5-phospho-alpha-D-ribose 1-diphosphate + adenine [RHEA:16609]

Pathway: AMP biosynthesis via salvage pathway (purine metabolism) in Devosia insulae DS-56.
